Carbon fixation in photosynthetic organisms - Martelella mediterranea
KEGG pathway mmed00710
Organism: Martelella mediterranea (Prokaryotes > Bacteria > Alphaproteobacteria > Martelella)
Genes are placed on KEGG's reference pathway by orthology. The organism may not use every step.
Class: Metabolism > Energy metabolism

[CAM (Crassulacean acid metabolism), light (module M00169, complete in this genome)]
1) (S)-Malate <=> Pyruvate + CO2. (S)-Malate + NADP+ <=> Pyruvate + CO2 + NADPH + H+ (R00216, EC 1.1.1.40). Catalysed by malate dehydrogenase (oxaloacetate-decarboxylating)(NADP+): tme (Mame_00562), dme (Mame_01146).
2) Pyruvate => Phosphoenolpyruvate. ATP + Pyruvate + Orthophosphate <=> AMP + Phosphoenolpyruvate + Diphosphate (R00206, EC 2.7.9.1). Catalysed by pyruvate, orthophosphate dikinase: ppdK (Mame_03740).

[Reductive pentose phosphate cycle (Calvin cycle) (module M00165, partly present)]
1) CO2 + D-Ribulose 1,5-bisphosphate => 3-Phospho-D-glycerate. Reaction R00024. No gene is listed for this step.
2) 3-Phospho-D-glycerate => 3-Phospho-D-glyceroyl phosphate. ATP + 3-Phospho-D-glycerate <=> ADP + 3-Phospho-D-glyceroyl phosphate (R01512, EC 2.7.2.3). Catalysed by phosphoglycerate kinase: pgk (Mame_02346).
3) 3-Phospho-D-glyceroyl phosphate => D-Glyceraldehyde 3-phosphate. D-Glyceraldehyde 3-phosphate + Orthophosphate + NAD+ <=> 3-Phospho-D-glyceroyl phosphate + NADH + H+ (R01061, EC 1.2.1.12). Catalysed by glyceraldehyde 3-phosphate dehydrogenase (phosphorylating): gap (Mame_03756).
4) D-Glyceraldehyde 3-phosphate <=> Glycerone phosphate (R01015, EC 5.3.1.1). Catalysed by triosephosphate isomerase (TIM): tpiA_2 (Mame_03459).
5) D-Glyceraldehyde 3-phosphate + Glycerone phosphate => D-Fructose 1,6-bisphosphate. D-Fructose 1,6-bisphosphate <=> Glycerone phosphate + D-Glyceraldehyde 3-phosphate (R01068, EC 4.1.2.13). Catalysed by fructose-bisphosphate aldolase, class II: fda (Mame_01960).
6) D-Fructose 1,6-bisphosphate => D-Fructose 6-phosphate. Reaction R00762. No gene is listed for this step.
7) D-Fructose 6-phosphate + D-Glyceraldehyde 3-phosphate <=> D-Erythrose 4-phosphate + D-Xylulose 5-phosphate (R01067, EC 2.2.1.1). Catalysed by transketolase: dxs_1 (Mame_00457), tktB (Mame_00458), tkt (Mame_01570), dxs_2 (Mame_01571), tktA (Mame_03755).
8) D-Erythrose 4-phosphate + Glycerone phosphate => Sedoheptulose 1,7-bisphosphate. Sedoheptulose 1,7-bisphosphate <=> Glycerone phosphate + D-Erythrose 4-phosphate (R01829, EC 4.1.2.13). Catalysed by fructose-bisphosphate aldolase, class II: fda.
9) From the product of step 7: D-Erythrose 4-phosphate + D-Fructose 6-phosphate => Sedoheptulose 7-phosphate + D-Glyceraldehyde 3-phosphate. Sedoheptulose 7-phosphate + D-Glyceraldehyde 3-phosphate <=> D-Erythrose 4-phosphate + D-Fructose 6-phosphate (R08575, EC 2.2.1.2). Catalysed by transaldolase: tal (Mame_00930).
10) From the product of step 8: Sedoheptulose 1,7-bisphosphate => Sedoheptulose 7-phosphate. Reaction R01845. No gene is listed for this step.
11) Sedoheptulose 7-phosphate + D-Glyceraldehyde 3-phosphate <=> D-Ribose 5-phosphate + D-Xylulose 5-phosphate (R01641, EC 2.2.1.1). Catalysed by transketolase: dxs_1, tktB, tkt, dxs_2, tktA.
12) D-Ribose 5-phosphate <=> D-Ribulose 5-phosphate (R01056, EC 5.3.1.6). Catalysed by ribose 5-phosphate isomerase A: rpiA (Mame_02402).
13) From the product of step 11: D-Xylulose 5-phosphate => D-Ribulose 5-phosphate. D-Ribulose 5-phosphate <=> D-Xylulose 5-phosphate (R01529, EC 5.1.3.1). Catalysed by ribulose-phosphate 3-epimerase: rpe (Mame_03452).
14) D-Ribulose 5-phosphate => D-Ribulose 1,5-bisphosphate. Reaction R01523. No gene is listed for this step.

[Further reactions]
  Oxaloacetate => (S)-Malate. (S)-Malate + NAD+ <=> Oxaloacetate + NADH + H+ (R00342, EC 1.1.1.37). Catalysed by malate dehydrogenase: mdh_2 (Mame_02091).
  Oxaloacetate => Phosphoenolpyruvate. ATP + Oxaloacetate <=> ADP + Phosphoenolpyruvate + CO2 (R00341, EC 4.1.1.49). Catalysed by phosphoenolpyruvate carboxykinase (ATP): pckA (Mame_00800).

[Modules complete in this genome]
  CAM (Crassulacean acid metabolism), light (M00169)
